ADP-L-glycero-beta-D-manno-heptose biosynthesis in Candidatus Macondimonas diazotrophica

Class: Nucleotide-sugar biosynthesis. Proteins placed by automatic annotation (unreviewed entries).

Sub-pathway: ADP-L-glycero-beta-D-manno-heptose from D-glycero-beta-D-manno-heptose 7-phosphate
Step 1 of 4: D-glycero-beta-D-manno-heptose-7-phosphate kinase (EC 2.7.1.167); D-glycero-beta-D-manno-heptose 1-phosphate adenylyltransferase (EC 2.7.7.70). Genes: hldE (E4680_06055, A0A4Z0FAB1)
  D-glycero-beta-D-manno-heptose 7-phosphate + ATP = D-glycero-beta-D-manno-heptose 1,7-bisphosphate + ADP + H(+) [RHEA:27473]
  D-glycero-beta-D-manno-heptose 1-phosphate + ATP + H(+) = ADP-D-glycero-beta-D-manno-heptose + diphosphate [RHEA:27465]
Step 4 of 4: ADP-glyceromanno-heptose 6-epimerase (EC 5.1.3.20). Genes: rfaD (E4680_01405, A0A4Z0FEK0)
  ADP-D-glycero-beta-D-manno-heptose = ADP-L-glycero-beta-D-manno-heptose [RHEA:17577]
